Organism: Vibrio tetraodonis subsp. pristinus. Proteins placed by automatic annotation (unreviewed entries).

Member. Genes: GTG28_13640 (A0A6L8LVZ0)
  apo-[aryl-carrier protein] + CoA = holo-[aryl-carrier protein] + adenosine 3',5'-bisphosphate + H(+) [RHEA:48404]
  apo-[peptidyl-carrier protein] + CoA = holo-[peptidyl-carrier protein] + adenosine 3',5'-bisphosphate + H(+) [RHEA:46228]

Pathway: enterobactin biosynthesis (siderophore biosynthesis) in Vibrio tetraodonis subsp. pristinus.
